Histidine metabolism in Acinetobacter marinus ANC 3699
Subsystem of EMBL GEMs Acinetobacter marinus ANC 3699, a genome-scale metabolic model of Acinetobacter marinus ANC 3699. It holds 13 reactions and 11 genes.
The model file names no subsystems; reactions are grouped by the subsystem or pathway that their identifiers have in BiGG, VMH, KEGG or MetaCyc, so a group may be only a fragment of its pathway.

1. Allantoate amidinohydrolase  reversible, EC 3.5.3.4
   Allantoate + H2O <=> (-)-Ureidoglycolate + Urea  (cytosol)
   Genes: WP_092618446.1

2. Phosphoribosylpyrophosphate synthetase, EC 2.7.6.1
   ATP + Alpha-D-Ribose 5-phosphate <=> AMP + H+ + 5-Phospho-alpha-D-ribose 1-diphosphate  (cytosol)
   Genes: WP_092621066.1

3. ATP phosphoribosyltransferase, EC 2.4.2.17
   ATP + 5-Phospho-alpha-D-ribose 1-diphosphate => Diphosphate + 1-(5-Phosphoribosyl)-ATP  (cytosol)
   Genes: WP_092617977.1

4. Phosphoribosyl-ATP pyrophosphatase, EC 3.6.1.31
   H2O + 1-(5-Phosphoribosyl)-ATP => H+ + Diphosphate + 1-(5-Phosphoribosyl)-AMP  (cytosol)

5. Phosphoribosyl-AMP cyclohydrolase, EC 3.5.4.19
   H2O + 1-(5-Phosphoribosyl)-AMP => 1-(5-Phosphoribosyl)-5-[(5-phosphoribosylamino)methylideneamino]imidazole-4-carboxamide  (cytosol)
   Genes: WP_092618796.1

6. 1-(5-phosphoribosyl)-5-[(5-phosphoribosylamino)methylideneamino)imidazole-4-carboxamide isomerase, EC 5.3.1.16
   1-(5-Phosphoribosyl)-5-[(5-phosphoribosylamino)methylideneamino]imidazole-4-carboxamide <=> 5-[(5-phospho-1-deoxyribulos-1-ylamino)methylideneamino]-1-(5-phosphoribosyl)imidazole-4-carboxamide  (cytosol)
   Genes: WP_092616806.1

7. Imidazole-glycerol-3-phosphate synthase, EC 4.1.3.-
   L-Glutamine + 5-[(5-phospho-1-deoxyribulos-1-ylamino)methylideneamino]-1-(5-phosphoribosyl)imidazole-4-carboxamide => 5-Amino-1-(5-Phospho-D-ribosyl)imidazole-4-carboxamide + D-erythro-1-(Imidazol-4-yl)glycerol 3-phosphate + L-Glutamate + H+  (cytosol)
   Genes: WP_092616872.1 and WP_092620987.1

8. Imidazoleglycerol-phosphate dehydratase, EC 4.2.1.19
   D-erythro-1-(Imidazol-4-yl)glycerol 3-phosphate => H2O + 3-(Imidazol-4-yl)-2-oxopropyl phosphate  (cytosol)
   Genes: WP_092621140.1

9. Histidinol-phosphate transaminase, EC 2.6.1.9
   L-Glutamate + 3-(Imidazol-4-yl)-2-oxopropyl phosphate => 2-Oxoglutarate + L-Histidinol phosphate  (cytosol)
   Genes: WP_092618703.1

10. Histidinol-phosphatase, EC 3.1.3.15
   H2O + L-Histidinol phosphate => L-Histidinol + Phosphate  (cytosol)

11. Histidinol dehydrogenase, EC 1.1.1.23
   H2O + L-Histidinol + 2 NAD+ => 3 H+ + L-Histidine + 2 NADH  (cytosol)
   Genes: WP_092617980.1

12. Histidase r, EC 4.3.1.3
   L-Histidine => Ammonium + Urocanate  (cytosol)
   Genes: WP_092620186.1

13. Urocanase, EC 4.2.1.49
   H2O + Urocanate => 4-Imidazolone-5-propanoate  (cytosol)